Organism: Solanum tuberosum
Source: MapMan bin assignment (Mercator4 v7, UniTato)

Genes assigned to this bin (2):
- Soltu.DM.02G017360
- Soltu.DM.10G004980

MapMan bin: 4 > 1 > 1 > 2 > 5
Identifier: 4.1.1.2.5
Parent bin: 4 > 1 > 1 > 2
